L-phenylalanine biosynthesis in Allomyces macrogynus ATCC 38327

Class: Amino-acid biosynthesis. Proteins placed by automatic annotation (unreviewed entries).

Sub-pathway: phenylpyruvate from prephenate
Step 1 of 1: chorismate mutase (EC 5.4.99.5). Genes: AMAG_15703 (A0A0L0TAC9)
  chorismate = prephenate [RHEA:13897]

Not placed at a step:
Other members. Genes: AMAG_02741 (A0A0L0S373), AMAG_06283 (A0A0L0SG51)
